# Ceacam12
Organism: Rattus norvegicus (translated from human by orthology)
Identifier: A0A8J8YCD1

Regulation collected from pathway and interaction resources:
Signalling regulators without a cited paper, each activates Ceacam12: Ifng, Tgfb1 [Wang]
Signalling regulators without a cited paper, each inhibits Ceacam12: Sele [Wang]